Folate Metabolism in Thermus oshimai JL 2
Subsystem of EMBL GEMs Thermus oshimai JL 2, a genome-scale metabolic model of Thermus oshimai JL 2. It holds 8 reactions and 6 genes.
The model file names no subsystems; reactions are grouped by the subsystem or pathway that their identifiers have in BiGG, VMH, KEGG or MetaCyc, so a group may be only a fragment of its pathway.

1. Alkaline phosphatase  Dihydroneopterin (AKP1), EC 3.1.3.1
   2-Amino-4-hydroxy-6-(erythro-1,2,3-trihydroxypropyl)dihydropteridine triphosphate + 3 H2O → Dihydroneopterin + 2 H+ + 3 Phosphate  (cytosol)
   Genes: WP_015065325.1

2. Glycolaldehyde dehydrogenase (GCALDD), EC 1.2.1.21
   Glycolaldehyde + H2O + NAD+ → Glycolate + 2 H+ + NADH  (cytosol)
   Genes: WP_016329750.1

3. Methylenetetrahydrofolate dehydrogenase (NADP) (MTHFD), EC 1.5.1.5
   5,10-Methylenetetrahydrofolate + NADP+ ⇌ 5,10-Methenyltetrahydrofolate + NADPH  (cytosol)
   Genes: WP_016329693.1

4. Methenyltetrahydrofolate cyclohydrolase (MTHFC), EC 3.5.4.9
   H2O + 5,10-Methenyltetrahydrofolate ⇌ 10-Formyltetrahydrofolate + H+  (cytosol)
   Genes: WP_016328526.1 or WP_016329693.1

5. Formyltetrahydrofolate deformylase (FTHFD), EC 3.5.1.10
   10-Formyltetrahydrofolate + H2O → Formate + H+ + 5,6,7,8-Tetrahydrofolate  (cytosol)
   Genes: WP_016328782.1

6. Formate-tetrahydrofolate ligase (FTHFLi), EC 6.3.4.3
   ATP + Formate + 5,6,7,8-Tetrahydrofolate → 10-Formyltetrahydrofolate + ADP + Phosphate  (cytosol)
   Genes: WP_016328526.1 or WP_016329693.1

7. Methylenetetrahydrofolate dehydrogenase  NAD (MTHFD2i), EC 1.5.1.15
   5,10-Methylenetetrahydrofolate + NAD+ → 5,10-Methenyltetrahydrofolate + NADH  (cytosol)
   Genes: WP_016329693.1

8. 5 10 methylenetetrahydrofolatereductase  NADPH (MTHFR3), EC 1.5.1.20
   2 H+ + 5,10-Methylenetetrahydrofolate + NADPH → 5-Methyltetrahydrofolate + NADP+  (cytosol)
   Genes: WP_016330139.1